# RNA degradation - Trachypithecus francoisi (Francois's langur)
KEGG pathway tfn03018
Organism: Trachypithecus francoisi (Francois's langur) (Eukaryotes > Animals > Mammals > Primates)
Projected from a reference pathway through KEGG orthologs, so not all of it need apply to this organism.
Class: Genetic Information Processing > Folding, sorting and degradation

The correct processing, quality control and turnover of cellular RNA molecules are critical to many aspects in the expression of genetic information. In eukaryotes, two major pathways of mRNA decay exist and both pathways are initiated by poly(A) shortening of the mRNA. In the 5' to 3' pathway, this is followed by decapping which then permits the 5' to 3' exonucleolytic degradation of transcripts. In the 3' to 5' pathway, the exosome, a large multisubunit complex, plays a key role. The exosome exists in archaeal cells, too. In bacteria, endoribonuclease E, a key enzyme involved in RNA decay and processing, organizes a protein complex called degradosome. RNase E or R interacts with the phosphate-dependent exoribonuclease polynucleotide phosphorylase, DEAD-box helicases, and additional factors in the RNA-degrading complex.

## Interactions and regulation (reference wiring, genes placed by orthology)
  PAN2 binds PAN3.
  PABPC5 group (PABPC5, PABPC1L, PABPC1, PABPC4L, PABPC4, PABPC3, 117065300 [PABPC], 117078128 [PABPC]) binds TOB1 group (TOB1, BTG2, BTG1, BTG3, TOB2, 117086892 [TOB]).
  PABPC5 group activates PAN3 by binding.
  PABPC5 group activates CNOT8/CNOT7.

## Genes
  PFKP (117082618): ATP-dependent 6-phosphofructokinase, platelet type isoform X1 [K00850; EC 2.7.1.11]
  PFKM (117090211): ATP-dependent 6-phosphofructokinase, muscle type isoform X1 [K00850; EC 2.7.1.11]
  PFKL (117094182): ATP-dependent 6-phosphofructokinase, liver type [K00850; EC 2.7.1.11]
  PNPT1 (117099664): polyribonucleotide nucleotidyltransferase 1, mitochondrial isoform X1 [K00962; EC 2.7.7.8]
  PNLDC1 (117096924): poly(A)-specific ribonuclease PNLDC1 isoform X1 [K01148; EC 3.1.13.4]
  PARN (117097631): poly(A)-specific ribonuclease PARN isoform X1 [K01148; EC 3.1.13.4]
  ENO3 (117067862): beta-enolase [K01689; EC 4.2.1.11]
  117073012: alpha-enolase-like [K01689; EC 4.2.1.11]
  ENO2 (117090605): gamma-enolase [K01689; EC 4.2.1.11]
  ENO1 (117093366): alpha-enolase [K01689; EC 4.2.1.11]
  TENT4A (117064734): terminal nucleotidyltransferase 4A isoform X1 [K03514; EC 2.7.7.19]
  TENT4B (117087764): terminal nucleotidyltransferase 4B isoform X1 [K03514; EC 2.7.7.19]
  EXOSC9 (117085862): exosome complex component RRP45 [K03678]
  117068487: exosome complex component RRP4 [K03679]
  EXOSC2 (117073325): exosome complex component RRP4 [K03679]
  HSPA9 (117065795): stress-70 protein, mitochondrial [K04043]
  117085349: stress-70 protein, mitochondrial-like [K04043]
  HSPD1 (117094681): 60 kDa heat shock protein, mitochondrial [K04077; EC 5.6.1.7]
  EXOSC1 (117069064): exosome complex component CSL4 [K07573]
  CNOT4 (117073616): CCR4-NOT transcription complex subunit 4 isoform X1 [K10643; EC 2.3.2.27]
  EXOSC4 (117079300): exosome complex component RRP41 [K11600]
  PAN2 (117089932): PAN2-PAN3 deadenylation complex catalytic subunit PAN2 [K12571; EC 3.1.13.4]
  PAN3 (117097930): PAB-dependent poly(A)-specific ribonuclease subunit 3 [K12572]
  117090567: CCR4-NOT transcription complex subunit 3-like [K12580]
  CNOT3 (117093659): CCR4-NOT transcription complex subunit 3 isoform X1 [K12580]
  CNOT8 (117065644): CCR4-NOT transcription complex subunit 7/8 [K12581]
  CNOT7 (117092501): CCR4-NOT transcription complex subunit 7/8 [K12581]
  DCPS (117080847): LOW QUALITY PROTEIN: m7GpppX diphosphatase [K12584; EC 3.6.1.59]
  DIS3 (117063696): exosome complex exonuclease DIS3/RRP44 [K12585; EC 3.1.13.-]
  EXOSC8 (117097280): exosome complex component RRP43 [K12586]
  EXOSC6 (117088038): exosome complex component MTR3 [K12587]
  EXOSC7 (117084012): exosome complex component RRP42 [K12589]
  EXOSC5 (117075951): exosome complex component RRP46 [K12590]
  EXOSC10 (117093326): exosome complex exonuclease RRP6 [K12591; EC 3.1.13.-]
  117082312: exosome complex protein LRP1 [K12592]
  C1D (117099763): exosome complex protein LRP1 [K12592]
  MPHOSPH6 (117088116): M-phase phosphoprotein 6, animal type [K12593]
  ZCCHC7 (117098980): protein AIR1/2 [K12597]
  MTREX (117065129): exosome RNA helicase MTR4 [K12598; EC 5.6.2.6]
  SKIC2 (117086975): helicase SKI2W isoform X1 [K12599; EC 5.6.2.6]
  SKIC3 (117064900): superkiller protein 3 [K12600]
  SKIC8 (117098992): WD repeat-containing protein 61 [K12602]
  CNOT6 (117064805): CCR4-NOT transcription complex subunit 6 isoform X1 [K12603; EC 3.1.13.4]
  CNOT6L (117085433): CCR4-NOT transcription complex subunit 6-like isoform X1 [K12603; EC 3.1.13.4]
  CNOT1 (117087878): CCR4-NOT transcription complex subunit 1 [K12604]
  CNOT2 (117089750): CCR4-NOT transcription complex subunit 2 [K12605]
  CNOT9 (117094524): CCR4-NOT transcription complex subunit 9 [K12606]
  CNOT10 (117084307): CCR4-NOT transcription complex subunit 10 [K12607]
  DCP1A (117083002): mRNA-decapping enzyme 1A [K12610; EC 3.-.-.-]
  DCP1B (117090705): mRNA-decapping enzyme 1B [K12611; EC 3.-.-.-]
  DCP2 (117064814): m7GpppN-mRNA hydrolase isoform X1 [K12613; EC 3.6.1.62]
  DDX6 (117081510): probable ATP-dependent RNA helicase DDX6 [K12614; EC 5.6.2.7]
  EDC3 (117070367): enhancer of mRNA-decapping protein 3 [K12615]
  EDC4 (117088462): enhancer of mRNA-decapping protein 4 [K12616]
  PATL1 (117081272): DNA topoisomerase 2-associated protein PAT1 [K12617]
  XRN1 (117084088): 5'-3' exoribonuclease 1 [K12618; EC 3.1.13.-]
  XRN2 (117068380): 5'-3' exoribonuclease 2 [K12619; EC 3.1.13.-]
  LSM1 (117094830): U6 snRNA-associated Sm-like protein LSm1 [K12620]
  117064845: U6 snRNA-associated Sm-like protein LSm2 [K12621]
  LSM2 (117086965): U6 snRNA-associated Sm-like protein LSm2 isoform X1 [K12621]
  117082017: U6 snRNA-associated Sm-like protein LSm3 [K12622]
  LSM3 (117083299): U6 snRNA-associated Sm-like protein LSm3 [K12622]
  117096891: U6 snRNA-associated Sm-like protein LSm3 [K12622]
  LSM4 (117074243): U6 snRNA-associated Sm-like protein LSm4 [K12623]
  117064478: U6 snRNA-associated Sm-like protein LSm5 [K12624]
  117065591: U6 snRNA-associated Sm-like protein LSm5 [K12624]
  117066767: U6 snRNA-associated Sm-like protein LSm5 [K12624]
  117072303: U6 snRNA-associated Sm-like protein LSm5 [K12624]
  LSM5 (117073764): U6 snRNA-associated Sm-like protein LSm5 isoform X1 [K12624]
  117080133: U6 snRNA-associated Sm-like protein LSm5 [K12624]
  LSM6 (117085989): U6 snRNA-associated Sm-like protein LSm6 [K12625]
  LSM7 (117073980): U6 snRNA-associated Sm-like protein LSm7 [K12626]
  117065199: U6 snRNA-associated Sm-like protein LSm8 [K12627]
  LSM8 (117072002): LSM8 homolog, U6 small nuclear RNA associated [K12627]
  PABPC5 (117062684): polyadenylate-binding protein 5 [K13126]
  117065300: LOW QUALITY PROTEIN: polyadenylate-binding protein 1-like [K13126]
  PABPC1L (117068815): polyadenylate-binding protein 1-like isoform X1 [K13126]
  117078128: polyadenylate-binding protein 1-like 2 [K13126]
  PABPC1 (117079213): polyadenylate-binding protein 1 [K13126]
  PABPC4L (117085912): polyadenylate-binding protein 4-like [K13126]
  PABPC4 (117092820): polyadenylate-binding protein 4 isoform X1 [K13126]
  PABPC3 (117098386): LOW QUALITY PROTEIN: polyadenylate-binding protein 3 [K13126]
  DHX36 (117079671): ATP-dependent DNA/RNA helicase DHX36 isoform X1 [K14442; EC 5.6.2.6]
  TOB1 (117067239): protein Tob/BTG [K14443]
  BTG2 (117076268): protein Tob/BTG [K14443]
  117086892: protein Tob/BTG [K14443]
  BTG1 (117089635): protein Tob/BTG [K14443]
  BTG3 (117095607): protein Tob/BTG [K14443]
  TOB2 (117096417): protein Tob/BTG [K14443]
  NUDT16 (117084192): U8 snoRNA-decapping enzyme [K16855; EC 3.6.1.62, 3.6.1.64]
  DIS3L (117070477): DIS3-like exonuclease 1 [K18681; EC 3.1.13.-]
